A KEGG organism pathway
Organism: Chryseobacterium arthrosphaerae (Prokaryotes > Bacteria > Bacteroidota > Chryseobacterium)
The steps and any description are KEGG's general ones. This genome's genes are matched to them by orthology.

[Genes]
* mfd (EGY05_23465): transcription-repair coupling factor [K03723; EC 5.6.2.4]
* uvrA (EGY05_07760): excinuclease ABC subunit A [K03701]
* uvrA (EGY05_10045): excinuclease ABC subunit UvrA [K03701]
* uvrB (EGY05_20995): excinuclease ABC subunit UvrB [K03702]
* uvrC (EGY05_00870): excinuclease ABC subunit UvrC [K03703]
* EGY05_02535: ATP-dependent DNA helicase [K03657; EC 5.6.2.4]
* EGY05_06190: ATP-dependent helicase [K03657; EC 5.6.2.4]
* polA (EGY05_02935): DNA polymerase I [K02335; EC 2.7.7.7]
* ligA (EGY05_03070): NAD-dependent DNA ligase LigA [K01972; EC 6.5.1.2]

Name of this pathway: Nucleotide excision repair - Chryseobacterium arthrosphaerae
KEGG pathway carh03420
Class: Genetic Information Processing > Replication and repair
